Organism: Petunia axillaris
Source: MapMan bin assignment (PLAZA 5.0)

Genes assigned to this bin (1):
- Peaxi162Scf00001g05620

MapMan bin: DNA damage response > homologous recombination repair (HR) > Smc5-Smc6 complex > NSE1-NSE3-NSE4 subcomplex > component NSE3
Identifier: 14.3.6.2.3
Parent bin: DNA damage response > homologous recombination repair (HR) > Smc5-Smc6 complex > NSE1-NSE3-NSE4 subcomplex
